Glycerol degradation via glycerol kinase pathway in Mycobacterium florentinum

Class: Polyol metabolism. Proteins placed by automatic annotation (unreviewed entries).

Sub-pathway: sn-glycerol 3-phosphate from glycerol
Step 1 of 1: glycerol kinase (EC 2.7.1.30). Genes: glpK (AWC05_02405, A0A1X1TY94)
  glycerol + ATP = sn-glycerol 3-phosphate + ADP + H(+) [RHEA:21644]
